A KEGG organism pathway
Organism: Campylobacter coli RM1875 (Prokaryotes > Bacteria > Campylobacterota > Campylobacter)
The steps and any description are KEGG's general ones. This genome's genes are matched to them by orthology.

Genes
* YSQ_05410: D-alanine--D-alanine ligase [K01921; EC 6.3.2.4]
* YSQ_04695: alanine racemase [K01775; EC 5.1.1.1]
* YSQ_05425: UDP-N-acetylmuramoyl-tripeptide--D-alanyl-D-alanine ligase [K01929; EC 6.3.2.10]
* YSQ_00210: phospho-N-acetylmuramoyl-pentapeptide-transferase [K01000; EC 2.7.8.13]
* YSQ_07695: phospho-N-acetylmuramoyl-pentapeptide-transferase [K01000; EC 2.7.8.13]
* YSQ_03825: UDP-diphospho-muramoylpentapeptide beta-N-acetylglucosaminyltransferase [K02563; EC 2.4.1.227]

This pathway is Vancomycin resistance - Campylobacter coli RM1875.
KEGG pathway ccf01502
Class: Human Diseases > Drug resistance: antimicrobial
